Glyoxylate cycle in Pleomorphomonas diazotrophica

Class: Carbohydrate metabolism. Proteins placed by automatic annotation (unreviewed entries).

Sub-pathway: (S)-malate from isocitrate
Step 2 of 2: malate synthase (EC 2.3.3.9). Genes: glcB (CXZ10_18555, A0A2N3LSZ5)
  glyoxylate + acetyl-CoA + H2O = (S)-malate + CoA + H(+) [RHEA:18181]
